Fatty acid degradation - Lactuca sativa (garden lettuce)
KEGG pathway lsv00071
Organism: Lactuca sativa (garden lettuce) (Eukaryotes > Plants > Eudicots > Daisy family)
Genes are placed on KEGG's reference pathway by orthology. The organism may not use every step.
Class: Metabolism > Lipid metabolism

beta-Oxidation (module M00087, complete in this genome):
(1) Palmitoyl-CoA => trans-Hexadec-2-enoyl-CoA. Palmitoyl-CoA + FAD <=> trans-Hexadec-2-enoyl-CoA + FADH2 (R01279, EC 1.3.3.6, 1.3.8.7). Catalysed by acyl-CoA oxidase: LOC111914674 (111914674), ACX4 (111908625), ACX2 (111876616), ACX1 (111882962); acyl-CoA dehydrogenase: IBR3 (111917264).
(2) trans-Hexadec-2-enoyl-CoA <=> (S)-3-Hydroxyhexadecanoyl-CoA. (S)-3-Hydroxyhexadecanoyl-CoA <=> trans-Hexadec-2-enoyl-CoA + H2O (R04738, EC 4.2.1.17). Catalysed by enoyl-CoA hydratase: ECHIA (111911934); enoyl-CoA hydratase/3-hydroxyacyl-CoA dehydrogenase: MFP2 (111895467), LOC111908713 (111908713), LOC111892781 (111892781), LOC111883753 (111883753).
(3) (S)-3-Hydroxyhexadecanoyl-CoA <=> 3-Oxopalmitoyl-CoA. (S)-3-Hydroxyhexadecanoyl-CoA + NAD+ <=> 3-Oxopalmitoyl-CoA + NADH + H+ (R04737, EC 1.1.1.211, 1.1.1.35). Catalysed by enoyl-CoA hydratase/3-hydroxyacyl-CoA dehydrogenase: MFP2, LOC111908713, LOC111892781, LOC111883753.
(4) 3-Oxopalmitoyl-CoA <=> Tetradecanoyl-CoA + Acetyl-CoA. Tetradecanoyl-CoA + Acetyl-CoA <=> CoA + 3-Oxopalmitoyl-CoA (R03991, EC 2.3.1.16). Catalysed by acetyl-CoA acyltransferase 1: 111901559, PKT3 (111884330).
(5) Tetradecanoyl-CoA => trans-Tetradec-2-enoyl-CoA. Tetradecanoyl-CoA + FAD <=> trans-Tetradec-2-enoyl-CoA + FADH2 (R03990, EC 1.3.3.6, 1.3.8.7). Catalysed by acyl-CoA oxidase: LOC111914674, ACX4, ACX2, ACX1; acyl-CoA dehydrogenase: IBR3.
(6) trans-Tetradec-2-enoyl-CoA <=> (S)-3-Hydroxytetradecanoyl-CoA. (S)-3-Hydroxytetradecanoyl-CoA <=> trans-Tetradec-2-enoyl-CoA + H2O (R04740, EC 4.2.1.17). Catalysed by enoyl-CoA hydratase: ECHIA; enoyl-CoA hydratase/3-hydroxyacyl-CoA dehydrogenase: MFP2, LOC111908713, LOC111892781, LOC111883753.
(7) (S)-3-Hydroxytetradecanoyl-CoA <=> 3-Oxotetradecanoyl-CoA. (S)-3-Hydroxytetradecanoyl-CoA + NAD+ <=> 3-Oxotetradecanoyl-CoA + NADH (R04739, EC 1.1.1.211, 1.1.1.35). Catalysed by enoyl-CoA hydratase/3-hydroxyacyl-CoA dehydrogenase: MFP2, LOC111908713, LOC111892781, LOC111883753.
(8) 3-Oxotetradecanoyl-CoA <=> Lauroyl-CoA + Acetyl-CoA. Lauroyl-CoA + Acetyl-CoA <=> CoA + 3-Oxotetradecanoyl-CoA (R03858, EC 2.3.1.16). Catalysed by acetyl-CoA acyltransferase 1: 111901559, PKT3.
(9) Lauroyl-CoA => 2-trans-Dodecenoyl-CoA. Lauroyl-CoA + FAD <=> 2-trans-Dodecenoyl-CoA + FADH2 (R03857, EC 1.3.3.6, 1.3.8.7). Catalysed by acyl-CoA oxidase: LOC111914674, ACX4, ACX2, ACX1; acyl-CoA dehydrogenase: IBR3.
(10) 2-trans-Dodecenoyl-CoA <=> (S)-3-Hydroxydodecanoyl-CoA. (S)-3-Hydroxydodecanoyl-CoA <=> 2-trans-Dodecenoyl-CoA + H2O (R04170, EC 4.2.1.17). Catalysed by enoyl-CoA hydratase: ECHIA; enoyl-CoA hydratase/3-hydroxyacyl-CoA dehydrogenase: MFP2, LOC111908713, LOC111892781, LOC111883753.
(11) (S)-3-Hydroxydodecanoyl-CoA <=> 3-Oxododecanoyl-CoA. (S)-3-Hydroxydodecanoyl-CoA + NAD+ <=> 3-Oxododecanoyl-CoA + NADH + H+ (R04741, EC 1.1.1.211, 1.1.1.35). Catalysed by enoyl-CoA hydratase/3-hydroxyacyl-CoA dehydrogenase: MFP2, LOC111908713, LOC111892781, LOC111883753.
(12) 3-Oxododecanoyl-CoA <=> Decanoyl-CoA + Acetyl-CoA. Decanoyl-CoA + Acetyl-CoA <=> CoA + 3-Oxododecanoyl-CoA (R04742, EC 2.3.1.16). Catalysed by acetyl-CoA acyltransferase 1: 111901559, PKT3.
(13) Decanoyl-CoA => trans-Dec-2-enoyl-CoA. Decanoyl-CoA + FAD <=> trans-Dec-2-enoyl-CoA + FADH2 (R04754, EC 1.3.3.6, 1.3.8.7). Catalysed by acyl-CoA oxidase: LOC111914674, ACX4, ACX2, ACX1; acyl-CoA dehydrogenase: IBR3.
(14) trans-Dec-2-enoyl-CoA <=> (S)-Hydroxydecanoyl-CoA. (S)-Hydroxydecanoyl-CoA <=> trans-Dec-2-enoyl-CoA + H2O (R04744, EC 4.2.1.17). Catalysed by enoyl-CoA hydratase: ECHIA; enoyl-CoA hydratase/3-hydroxyacyl-CoA dehydrogenase: MFP2, LOC111908713, LOC111892781, LOC111883753.
(15) (S)-Hydroxydecanoyl-CoA <=> 3-Oxodecanoyl-CoA. (S)-Hydroxydecanoyl-CoA + NAD+ <=> 3-Oxodecanoyl-CoA + NADH + H+ (R04743, EC 1.1.1.211, 1.1.1.35). Catalysed by enoyl-CoA hydratase/3-hydroxyacyl-CoA dehydrogenase: MFP2, LOC111908713, LOC111892781, LOC111883753.
(16) 3-Oxodecanoyl-CoA <=> Octanoyl-CoA + Acetyl-CoA. Octanoyl-CoA + Acetyl-CoA <=> CoA + 3-Oxodecanoyl-CoA (R03778, EC 2.3.1.16). Catalysed by acetyl-CoA acyltransferase 1: 111901559, PKT3.
(17) Octanoyl-CoA => trans-Oct-2-enoyl-CoA. Octanoyl-CoA + FAD <=> trans-Oct-2-enoyl-CoA + FADH2 (R03777, EC 1.3.3.6, 1.3.8.7). Catalysed by acyl-CoA oxidase: LOC111914674, ACX4, ACX2, ACX1; acyl-CoA dehydrogenase: IBR3.
(18) trans-Oct-2-enoyl-CoA <=> (S)-3-Hydroxyoctanoyl-CoA. (S)-3-Hydroxyoctanoyl-CoA <=> trans-Oct-2-enoyl-CoA + H2O (R04746, EC 4.2.1.17). Catalysed by enoyl-CoA hydratase: ECHIA; enoyl-CoA hydratase/3-hydroxyacyl-CoA dehydrogenase: MFP2, LOC111908713, LOC111892781, LOC111883753.
(19) (S)-3-Hydroxyoctanoyl-CoA <=> 3-Oxooctanoyl-CoA. (S)-3-Hydroxyoctanoyl-CoA + NAD+ <=> 3-Oxooctanoyl-CoA + NADH + H+ (R04745, EC 1.1.1.211, 1.1.1.35). Catalysed by enoyl-CoA hydratase/3-hydroxyacyl-CoA dehydrogenase: MFP2, LOC111908713, LOC111892781, LOC111883753.
(20) 3-Oxooctanoyl-CoA <=> Hexanoyl-CoA + Acetyl-CoA. Hexanoyl-CoA + Acetyl-CoA <=> CoA + 3-Oxooctanoyl-CoA (R04747, EC 2.3.1.16). Catalysed by acetyl-CoA acyltransferase 1: 111901559, PKT3.
(21) Hexanoyl-CoA => trans-Hex-2-enoyl-CoA. Hexanoyl-CoA + FAD <=> trans-Hex-2-enoyl-CoA + FADH2 (R04751, EC 1.3.3.6, 1.3.8.7). Catalysed by acyl-CoA oxidase: LOC111914674, ACX4, ACX2, ACX1; acyl-CoA dehydrogenase: IBR3.
(22) trans-Hex-2-enoyl-CoA <=> (S)-Hydroxyhexanoyl-CoA. (S)-Hydroxyhexanoyl-CoA <=> trans-Hex-2-enoyl-CoA + H2O (R04749, EC 4.2.1.17). Catalysed by enoyl-CoA hydratase: ECHIA; enoyl-CoA hydratase/3-hydroxyacyl-CoA dehydrogenase: MFP2, LOC111908713, LOC111892781, LOC111883753.
(23) (S)-Hydroxyhexanoyl-CoA <=> 3-Oxohexanoyl-CoA. (S)-Hydroxyhexanoyl-CoA + NAD+ <=> 3-Oxohexanoyl-CoA + NADH + H+ (R04748, EC 1.1.1.211, 1.1.1.35). Catalysed by enoyl-CoA hydratase/3-hydroxyacyl-CoA dehydrogenase: MFP2, LOC111908713, LOC111892781, LOC111883753.
(24) 3-Oxohexanoyl-CoA <=> Butanoyl-CoA + Acetyl-CoA. Acetyl-CoA + Butanoyl-CoA <=> CoA + 3-Oxohexanoyl-CoA (R01177, EC 2.3.1.16, 2.3.1.9). Catalysed by acetyl-CoA C-acetyltransferase: 111918670, AACT1 (111912655), 111900486; acetyl-CoA acyltransferase 1: 111901559, PKT3.
(25) Butanoyl-CoA => Crotonoyl-CoA. Butanoyl-CoA + FAD <=> FADH2 + Crotonoyl-CoA (R01175, EC 1.3.3.6, 1.3.8.7). Catalysed by acyl-CoA oxidase: LOC111914674, ACX4, ACX2, ACX1; acyl-CoA dehydrogenase: IBR3.
(26) Crotonoyl-CoA <=> (S)-3-Hydroxybutanoyl-CoA. (S)-3-Hydroxybutanoyl-CoA <=> Crotonoyl-CoA + H2O (R03026, EC 4.2.1.17). Catalysed by enoyl-CoA hydratase: ECHIA; enoyl-CoA hydratase/3-hydroxyacyl-CoA dehydrogenase: MFP2, LOC111908713, LOC111892781, LOC111883753.
(27) (S)-3-Hydroxybutanoyl-CoA <=> Acetoacetyl-CoA. (S)-3-Hydroxybutanoyl-CoA + NAD+ <=> Acetoacetyl-CoA + NADH + H+ (R01975, EC 1.1.1.35). Catalysed by enoyl-CoA hydratase/3-hydroxyacyl-CoA dehydrogenase: MFP2, LOC111908713, LOC111892781, LOC111883753.
(28) Acetoacetyl-CoA <=> Acetyl-CoA. 2 Acetyl-CoA <=> CoA + Acetoacetyl-CoA (R00238, EC 2.3.1.16, 2.3.1.9). Catalysed by acetyl-CoA C-acetyltransferase: 111918670, AACT1, 111900486; acetyl-CoA acyltransferase 1: 111901559, PKT3.

Further reactions:
* Hexadecanoic acid <=> Palmitoyl-CoA. ATP + Hexadecanoic acid + CoA <=> AMP + Palmitoyl-CoA + Diphosphate (R01280, EC 6.2.1.3). Catalysed by long-chain-fatty-acid---CoA ligase: LACS4 (111898781), LOC111896906 (111896906), LOC111896959 (111896959), LOC111896980 (111896980), LOC111890812 (111890812), LOC111890814 (111890814), LOC111918794 (111918794), LACS8 (111900494), LOC111904771 (111904771), LOC111876018 (111876018), LOC111878066 (111878066), LOC111878886 (111878886), LOC111882622 (111882622), LACS9 (111885806).
* cis,cis-3,6-Dodecadienoyl-CoA <=> trans,cis-Lauro-2,6-dienoyl-CoA (R04756, EC 5.3.3.8). Catalysed by Delta3-Delta2-enoyl-CoA isomerase: LOC111888089 (111888089), LOC111897244 (111897244), ECI1 (111912258), LOC111919141 (111919141).
* Primary alcohol <=> Aldehyde. Primary alcohol + NAD+ <=> Aldehyde + NADH + H+ (R00623, EC 1.1.1.1). Catalysed by alcohol dehydrogenase: LOC111919085 (111919085), LOC111877021 (111877021); S-(hydroxymethyl)glutathione dehydrogenase / alcohol dehydrogenase: LOC111899405 (111899405), LOC111914238 (111914238), LOC111914322 (111914322), LOC111914323 (111914323), HOT5 (111909854), LOC111905611 (111905611); alcohol dehydrogenase class-P: LOC111901944 (111901944), LOC111901947 (111901947), LOC111901948 (111901948), LOC111901945 (111901945), LOC111918965 (111918965), LOC128126733 (128126733), 128126735, LOC128126736 (128126736), LOC111919085 (111919085), LOC111877021 (111877021).
* Aldehyde <=> Fatty acid. Aldehyde + NAD+ + H2O <=> Fatty acid + NADH + H+ (R00631, EC 1.2.1.3). Catalysed by aldehyde dehydrogenase (NAD+): 111899853, 111891660, 111899175, ALDH3H1 (111901932), 111877488, 111877489, 111876444; aldehyde dehydrogenase family 7 member A1: ALDH7B4 (111910340).
* Fatty acid => omega-Hydroxy fatty acid. Fatty acid + Oxygen + [Reduced NADPH---hemoprotein reductase] <=> omega-Hydroxy fatty acid + [Oxidized NADPH---hemoprotein reductase] + H2O (R01348, EC 1.14.14.80). Catalysed by long-chain fatty acid omega-monooxygenase: CYP86A1 (111893148); long-chain fatty acid omega-monooxygenase: CYP704B1 (111880123).

Modules complete in this genome:
* beta-Oxidation, acyl-CoA synthesis (M00086)
* beta-Oxidation (M00087)
